A KEGG organism pathway
Organism: Cuculus canorus (common cuckoo) (Eukaryotes > Animals > Birds > other Neoaves)
Genes are placed on KEGG's reference pathway by orthology. The organism may not use every step.
Only part of this genome's gene assignments is listed here.

## Genes
- CD86 (104055672): T-lymphocyte activation antigen CD86 isoform X1 [K05413]
- CXADR (104061593): coxsackievirus and adenovirus receptor [K06788]

This pathway is Virion - Adenovirus - Cuculus canorus (common cuckoo).
KEGG pathway cuca03267
Class: Genetic Information Processing > Information processing in viruses
